One subsystem of 2598458.3 (emmamglass/ProbioticsAndWomensHealth), a genome-scale metabolic model of Cohnella cholangitidis: 9 reactions and 11 genes.
The model file names no subsystems; reactions are grouped by the subsystem or pathway that their identifiers have in BiGG, VMH, KEGG or MetaCyc, so a group may be only a fragment of its pathway.
Gene identifiers with a prefix, such as btk:BT9727_0165, appear to be sequence matches in KEGG and can belong to other species.

1. 3,4-Dihydroxyphenylglycolaldehyde Reductase, EC 1.1.1.1
   3,4-Dihydroxymandelaldehyde + NADH + H+ <=> 3,4-Dihydroxyphenylethyleneglycol + NAD  (cytosol)
   Genes: btk:BT9727_0165 or pms:KNP414_01428 or bxe:Bxe_C1266 or mdx:BTO20_12475 or lca:LSEI_2787

2. 3-Hydroxyphenylacetate,NADH:oxygen oxidoreductase (3-hydroxylating), EC 1.14.13.3, 1.14.14.9
   3-Hydroxyphenylacetate + NADH + O2 + H+ => Homoprotocatechuate + H2O + NAD  (cytosol)
   Genes: cohn:KCTCHS21_16060

3. 4-hydroxyphenylacetate,NADH:oxygen oxidoreductase (3-hydroxylating), EC 1.14.13.3, 1.14.14.9
   4-Hydroxyphenylacetate + NADH + O2 + H+ => Homoprotocatechuate + H2O + NAD  (cytosol)
   Genes: cohn:KCTCHS21_16060

4. 3-Fumarylpyruvate Fumarylhydrolase, EC 3.7.1.-, 3.7.1.20, 3.7.1.5
   3-Fumarylpyruvate + H2O => Pyruvate + H+ + Fumarate  (cytosol)
   Genes: pxl:BS614_13980

5. rxn01203, EC 4.1.2.-
   4-Oxobutanoate + Pyruvate <=> 2,4-Dihydroxyhept-2-enedioate  (cytosol)
   Genes: reh:PHG120

6. 5,6-Dihydroxyindole:oxygen oxidoreductase, EC 1.14.18.1
   2 DHI + O2 => 2 Indole-5,6-quinone + 2 H2O  (cytosol)
   Genes: mdx:BTO20_18015

7. L-Tyrosine:oxygen oxidoreductase, EC 1.14.18.1
   O2 + 2 H+ + L-Tyrosine => L-Dopa + H2O  (cytosol)
   Genes: mdx:BTO20_18015

8. 3,4-Dihydroxy-L-Phenylalanine:Oxygen 4,5-Oxidoreductase (Recyclizing), EC 1.13.11.-, 1.13.11.29
   O2 + L-Dopa => 4-(L-Alanin-3-yl)-2-hydroxy-cis,cis-muconate 6-semialdehyde + H+  (cytosol)
   Genes: cohn:KCTCHS21_08050 or btm:MC28_1041

9. L-Tyrosine,L-dopa:oxygen oxidoreductase, EC 1.10.3.1, 1.14.18.1
   O2 + L-Tyrosine => Dopaquinone + H2O  (cytosol)
   Genes: mdx:BTO20_18015

Subsystem: Tyrosine metabolism